Chromatin organisation > post-translational histone modification > histone lysine methylation > JmjC group histone demethylase activities
Micromonas commoda, MapMan bin assignment (PLAZA 5.0)

Identifier: 12.3.3.8
Parent bin: Chromatin organisation > post-translational histone modification > histone lysine methylation
Child terms with annotated genes: Chromatin organisation > post-translational histone modification > histone lysine methylation > JmjC group histone demethylase activities > histone demethylase (KDM3) (1); Chromatin organisation > post-translational histone modification > histone lysine methylation > JmjC group histone demethylase activities > histone demethylase (JMJD6) (2); Chromatin organisation > post-translational histone modification > histone lysine methylation > JmjC group histone demethylase activities > histone demethylase (PKDM11) (1); Chromatin organisation > post-translational histone modification > histone lysine methylation > JmjC group histone demethylase activities > histone demethylase (PKDM12) (2)

Chromatin organisation > post-translational histone modification > histone lysine methylation > JmjC group histone demethylase activities > histone demethylase (KDM3) (1):
- MCO11G847

Chromatin organisation > post-translational histone modification > histone lysine methylation > JmjC group histone demethylase activities > histone demethylase (JMJD6) (2):
MCO04G486, MCO09G347

Chromatin organisation > post-translational histone modification > histone lysine methylation > JmjC group histone demethylase activities > histone demethylase (PKDM11) (1):
MCO16G527

Chromatin organisation > post-translational histone modification > histone lysine methylation > JmjC group histone demethylase activities > histone demethylase (PKDM12) (2):
MCO01G020, MCO11G675
